# Protein modification > phosphorylation > CAMK protein kinase superfamily

Organism: Physcomitrium patens
Source: MapMan bin assignment (PLAZA 5.0)

Protein modification > phosphorylation > CAMK protein kinase superfamily > SNF1-related SnRK1 kinase complex (12):
LOC112293869, LOC112289999, LOC112277809, LOC112279385, LOC112288981, LOC112295044, LOC112280814, LOC112295613, LOC112278134, Pp3c7_5010, LOC112290455, LOC112280089

Protein modification > phosphorylation > CAMK protein kinase superfamily > SNF1-related protein kinase (SnRK2) (4):
- LOC112282413 (serine/threonine-protein kinase SRK2A-like)
- LOC112282596 (serine/threonine-protein kinase SRK2A)
- LOC112283749 (serine/threonine-protein kinase SRK2A-like)
- LOC112284037 (serine/threonine-protein kinase SRK2A-like)

Protein modification > phosphorylation > CAMK protein kinase superfamily > SNF1-related protein kinase (SnRK3) (7):
LOC112278765, LOC112282940, LOC112287726, LOC112289972, LOC112291268, LOC112292391, LOC112293551

Protein modification > phosphorylation > CAMK protein kinase superfamily > protein kinase (CDPK) (25):
LOC112284771, LOC112285859, LOC112273288, LOC112288146, Pp3c23_18930, LOC112283219, LOC112289439, LOC112288670, LOC112286904, LOC112284508, LOC112288154, LOC112273273, LOC112289696, LOC112289658, CPK10, LOC112292461, LOC112288910, Pp3c20_12010, LOC112285080, LOC112281614, LOC112280072, LOC112292599, LOC112294803, LOC112287098, Pp3c23_18880

Protein modification > phosphorylation > CAMK protein kinase superfamily > protein kinase (CRK) (5):
- LOC112277886 (CDPK-related kinase 3)
- LOC112280155 (CDPK-related kinase 5)
- LOC112280443 (CDPK-related kinase 5)
- LOC112281799 (CDPK-related kinase 5)
- LOC112290374 (CDPK-related protein kinase)

Protein modification > phosphorylation > CAMK protein kinase superfamily > protein kinase (CCaMK) (2):
LOC112272685, LOC112274473

Protein modification > phosphorylation > CAMK protein kinase superfamily > protein kinase (GRIK) (6):
LOC112287875 LOC112286742 LOC112274961 Pp3c10_7990 LOC112288308 LOC112292796

Identifier: 18.4.5
Parent bin: Protein modification > phosphorylation
Child terms with annotated genes: Protein modification > phosphorylation > CAMK protein kinase superfamily > SNF1-related SnRK1 kinase complex (12); Protein modification > phosphorylation > CAMK protein kinase superfamily > SNF1-related protein kinase (SnRK2) (4); Protein modification > phosphorylation > CAMK protein kinase superfamily > SNF1-related protein kinase (SnRK3) (7); Protein modification > phosphorylation > CAMK protein kinase superfamily > protein kinase (CDPK) (25); Protein modification > phosphorylation > CAMK protein kinase superfamily > protein kinase (CRK) (5); Protein modification > phosphorylation > CAMK protein kinase superfamily > protein kinase (CCaMK) (2); Protein modification > phosphorylation > CAMK protein kinase superfamily > protein kinase (GRIK) (6)
